Carbohydrate metabolism > oxidative pentose phosphate pathway > oxidative phase > 6-phosphogluconate dehydrogenase
Oropetium thomaeum, MapMan bin assignment (PLAZA 5.0)

Identifier: 3.9.1.3
Parent bin: Carbohydrate metabolism > oxidative pentose phosphate pathway > oxidative phase

Genes assigned to this bin (2):
- Ot_Chr10_gn30164
- Ot_Chr3_g09898
